AGORA2 Parabacteroides distasonis ERR1204048: Alanine and aspartate metabolism
Organism: Parabacteroides distasonis ERR1204048
9 reactions and 15 genes.
Reactions are grouped by the subsystem they have in other AGORA2 strains.

1. Alanine dehydrogenase (EC 1.4.1.1) (ALAD_R)
   L-alanine + Water + Nicotinamide adenine dinucleotide <=> proton + Nicotinamide adenine dinucleotide - reduced + Ammonium + Pyruvate  (cytoplasm)
   Genes: ERR1204048.contigs.RAST.CDS.1740 or ERR1204048.contigs.RAST.CDS.1530

2. Alanine Racemase (ALAR), EC 5.1.1.1
   L-alanine <=> D-alanine  (cytoplasm)
   Genes: ERR1204048.contigs.RAST.CDS.2106

3. D-alanine--D-alanine ligase (EC 6.3.2.4) (ALAALA)
   2 D-alanine + ATP => ADP + D-Alanyl-D-alanine + proton + hydrogenphosphate  (cytoplasm)

4. Argininosuccinate Synthase (ARGSS), EC 6.3.4.5
   L-aspartate + ATP + L-citrulline => AMP + N(omega)-(L-Arginino)succinate + proton + Diphosphate  (cytoplasm)
   Genes: ERR1204048.contigs.RAST.CDS.3589

5. Argininosuccinate Lyase (ARGSL), EC 4.3.2.1
   N(omega)-(L-Arginino)succinate <=> L-arginine + Fumarate  (cytoplasm)
   Genes: ERR1204048.contigs.RAST.CDS.4384

6. Asparagine Synthase (Glutamine-Hydrolysing) (ASNS1), EC 6.3.5.4
   L-aspartate + ATP + L-glutamine + Water => AMP + L-asparagine + L-glutamate + proton + Diphosphate  (cytoplasm)
   Genes: ERR1204048.contigs.RAST.CDS.1021

7. Aspartate Transaminase (ASPTA), EC 2.6.1.1
   2-Oxoglutarate + L-aspartate <=> L-glutamate + Oxaloacetate  (cytoplasm)
   Genes: ERR1204048.contigs.RAST.CDS.2428 or ERR1204048.contigs.RAST.CDS.4218 or ERR1204048.contigs.RAST.CDS.3801 or ERR1204048.contigs.RAST.CDS.3848 or ERR1204048.contigs.RAST.CDS.2271 or ERR1204048.contigs.RAST.CDS.2393 or ERR1204048.contigs.RAST.CDS.2948

8. asparagine synthetase (ASNS2), EC 6.3.1.1
   L-aspartate + ATP + Ammonium => AMP + L-asparagine + proton + Diphosphate  (cytoplasm)
   Genes: ERR1204048.contigs.RAST.CDS.4409

9. L-aspartase (ASPT), EC 4.3.1.1
   L-aspartate => Fumarate + Ammonium  (cytoplasm)
   Genes: ERR1204048.contigs.RAST.CDS.1193

Genes: ERR1204048.contigs.RAST.CDS.1740, ERR1204048.contigs.RAST.CDS.1530, ERR1204048.contigs.RAST.CDS.2106, ERR1204048.contigs.RAST.CDS.4384, ERR1204048.contigs.RAST.CDS.3589, ERR1204048.contigs.RAST.CDS.1021, ERR1204048.contigs.RAST.CDS.4409, ERR1204048.contigs.RAST.CDS.1193, ERR1204048.contigs.RAST.CDS.2428, ERR1204048.contigs.RAST.CDS.4218, ERR1204048.contigs.RAST.CDS.3801, ERR1204048.contigs.RAST.CDS.3848, ERR1204048.contigs.RAST.CDS.2271, ERR1204048.contigs.RAST.CDS.2393, ERR1204048.contigs.RAST.CDS.2948